Organism: Mus musculus
Source: Rat Genome Database Pathway Ontology annotations
Evidence codes: ISO sequence orthology

Genes annotated directly (22):
- Cdk5 (cyclin dependent kinase 5): ISO PMID:21927600
- Csnk1a1 (casein kinase 1, alpha 1): ISO PMID:21927600
- Drd1 (dopamine receptor D1): ISO PMID:17314300; ISO PMID:25671228
- Drd2 (dopamine receptor D2): ISO PMID:12121979; ISO PMID:16490190; ISO PMID:17314300; 1 more
- Drd3 (dopamine receptor D3): ISO PMID:16490190
- Drd4 (dopamine receptor D4): ISO PMID:17314300
- Drd5 (dopamine receptor D5): ISO PMID:25671228
- Ppp1ca (protein phosphatase 1 catalytic subunit alpha): ISO PMID:21927600
- Ppp1cb (protein phosphatase 1 catalytic subunit beta): ISO PMID:21927600
- Ppp1cc (protein phosphatase 1 catalytic subunit gamma): ISO PMID:21927600
- Ppp1r1b (protein phosphatase 1, regulatory inhibitor subunit 1B): ISO PMID:21303898; ISO PMID:21927600
- Ppp2ca (protein phosphatase 2 (formerly 2A), catalytic subunit, alpha isoform): ISO PMID:21927600
- Ppp2cb (protein phosphatase 2 (formerly 2A), catalytic subunit, beta isoform): ISO PMID:21927600
- Ppp2r3a (protein phosphatase 2, regulatory subunit B'', alpha): ISO PMID:21927600
- Ppp2r5d (protein phosphatase 2, regulatory subunit B', delta): ISO PMID:21927600
- Ppp3ca (protein phosphatase 3, catalytic subunit, alpha isoform): ISO PMID:21927600
- Ppp3cb (protein phosphatase 3, catalytic subunit, beta isoform): ISO PMID:21927600
- Ppp3cc (protein phosphatase 3, catalytic subunit, gamma isoform): ISO PMID:21927600
- Prkaca (protein kinase, cAMP dependent, catalytic, alpha): ISO PMID:21927600
- Prkacb (protein kinase, cAMP dependent, catalytic, beta): ISO PMID:21927600
- Ptpn5 (protein tyrosine phosphatase, non-receptor type 5): ISO PMID:21303898
- Src (src proto-oncogene, non-receptor tyrosine kinase): ISO PMID:16529858

Further genes annotated to more specific terms (19):
- Rgs9 (regulator of G-protein signaling 9)
- Gnai2 (G protein subunit alpha i2)
- Rgs2 (regulator of G-protein signaling 2)
- Gnb1 (guanine nucleotide binding protein (G protein), beta 1)
- Arrb1 (arrestin, beta 1)
- Adcy5 (adenylate cyclase 5)
- Rgs7bp (regulator of G-protein signalling 7 binding protein)
- Grk6 (G protein-coupled receptor kinase 6)
- Gnao1 (guanine nucleotide binding protein, alpha O)
- Gnal (guanine nucleotide binding protein, alpha stimulating, olfactory type)
- Grk3 (G protein-coupled receptor kinase 3)
- Gnas (GNAS complex locus)
- Gng12 (guanine nucleotide binding protein (G protein), gamma 12)
- Grk2 (G protein-coupled receptor kinase 2)
- Rgs4 (regulator of G-protein signaling 4)
- Grk5 (G protein-coupled receptor kinase 5)
- Rgs7 (regulator of G protein signaling 7)
- Adcy2 (adenylate cyclase 2)
- Arrb2 (arrestin, beta 2)

Pathway: dopamine signaling pathway
Dopamine signaling plays important roles in processes such as motivation, learning and movement. It also plays several roles in the periphery as a modulator of renal, cardiovascular and endocrine systems. Dopamine signals to a family of at least 5 receptors that are classified into two subfamilies that couple to distinct G proteins to elicit diverse downstream events. Deregulation of the pathway has been implicated in several neuropsychiatric and neurological disorders.
Identifier: PW:0000394
Parent terms: is a neuron-to-neuron signaling pathway via the chemical synapse; is a catecholamine signaling pathway; is a chemical compound signaling pathway
Child terms with annotated genes: dopamine signaling pathway via D1 family of receptors (20); dopamine signaling pathway via D2 family of receptors (17)
